Histidine metabolism - Natrinema sp. J7-2
KEGG pathway nat00340
Organism: Natrinema sp. J7-2 (Prokaryotes > Archaea > Methanobacteriota > Natrinema)
Projected from a reference pathway through KEGG orthologs, so not all of it need apply to this organism.
Only part of this genome's gene assignments is listed here.
Class: Metabolism > Amino acid metabolism

[Histidine degradation, histidine => N-formiminoglutamate => glutamate (module M00045, complete in this genome)]
(1) L-Histidine => Urocanate. L-Histidine <=> Urocanate + Ammonia (R01168, EC 4.3.1.3). Catalysed by histidine ammonia-lyase: NJ7G_4111.
(2) Urocanate => 4-Imidazolone-5-propanoate. 4-Imidazolone-5-propanoate <=> Urocanate + H2O (R02914, EC 4.2.1.49). Catalysed by urocanate hydratase: NJ7G_4108.
(3) 4-Imidazolone-5-propanoate => N-Formimino-L-glutamate. 4-Imidazolone-5-propanoate + H2O <=> N-Formimino-L-glutamate (R02288, EC 3.5.2.7). Catalysed by imidazolonepropionase: NJ7G_4110.
(4) N-Formimino-L-glutamate => N-Formyl-L-glutamate. Reaction R02286.
(5) N-Formyl-L-glutamate => L-Glutamate. Reaction R00525.
Alternative to steps 4-5: N-Formimino-L-glutamate => L-Glutamate. N-Formimino-L-glutamate + H2O <=> L-Glutamate + Formamide (R02285, EC 3.5.3.8). Catalysed by formiminoglutamase: NJ7G_4109.

[Histidine biosynthesis, PRPP => histidine (module M00026, partly present)]
(1) 5-Phospho-alpha-D-ribose 1-diphosphate <=> 1-(5-Phospho-D-ribosyl)-ATP. 1-(5-Phospho-D-ribosyl)-ATP + Diphosphate <=> ATP + 5-Phospho-alpha-D-ribose 1-diphosphate (R01071, EC 2.4.2.17). Catalysed by ATP phosphoribosyltransferase: NJ7G_0587.
(2) 1-(5-Phospho-D-ribosyl)-ATP => Phosphoribosyl-AMP. 1-(5-Phospho-D-ribosyl)-ATP + H2O <=> Phosphoribosyl-AMP + Diphosphate (R04035, EC 3.6.1.31). Catalysed by phosphoribosyl-ATP pyrophosphohydrolase: NJ7G_2882.
(3) Phosphoribosyl-AMP => 5-(5-Phospho-D-ribosylaminoformimino)-1-(5-phosphoribosyl)-imidazole-4-carboxamide. Phosphoribosyl-AMP + H2O <=> 5-(5-Phospho-D-ribosylaminoformimino)-1-(5-phosphoribosyl)-imidazole-4-carboxamide (R04037, EC 3.5.4.19). Catalysed by phosphoribosyl-AMP cyclohydrolase: NJ7G_0554.
(4) 5-(5-Phospho-D-ribosylaminoformimino)-1-(5-phosphoribosyl)-imidazole-4-carboxamide <=> N-(5'-Phospho-D-1'-ribulosylformimino)-5-amino-1-(5''-phospho-D-ribosyl)-4-imidazolecarboxamide (R04640, EC 5.3.1.16). Catalysed by phosphoribosylformimino-5-aminoimidazole carboxamide ribotide isomerase: NJ7G_0524.
(5) N-(5'-Phospho-D-1'-ribulosylformimino)-5-amino-1-(5''-phospho-D-ribosyl)-4-imidazolecarboxamide => D-erythro-1-(Imidazol-4-yl)glycerol 3-phosphate. N-(5'-Phospho-D-1'-ribulosylformimino)-5-amino-1-(5''-phospho-D-ribosyl)-4-imidazolecarboxamide + L-Glutamine <=> D-erythro-1-(Imidazol-4-yl)glycerol 3-phosphate + 1-(5'-Phosphoribosyl)-5-amino-4-imidazolecarboxamide + L-Glutamate (R04558, EC 4.3.2.10). Catalysed by imidazole glycerol-phosphate synthase subunit HisF: NJ7G_3024; imidazole glycerol-phosphate synthase subunit HisH: NJ7G_1668.
(6) D-erythro-1-(Imidazol-4-yl)glycerol 3-phosphate => 3-(Imidazol-4-yl)-2-oxopropyl phosphate. D-erythro-1-(Imidazol-4-yl)glycerol 3-phosphate <=> 3-(Imidazol-4-yl)-2-oxopropyl phosphate + H2O (R03457, EC 4.2.1.19). Catalysed by imidazoleglycerol-phosphate dehydratase: NJ7G_0521.
(7) 3-(Imidazol-4-yl)-2-oxopropyl phosphate <=> L-Histidinol phosphate. L-Histidinol phosphate + 2-Oxoglutarate <=> 3-(Imidazol-4-yl)-2-oxopropyl phosphate + L-Glutamate (R03243, EC 2.6.1.9). Catalysed by histidinol-phosphate aminotransferase: NJ7G_0770.
(8) L-Histidinol phosphate => L-Histidinol. Reaction R03013.
(9) L-Histidinol => L-Histidinal. L-Histidinol + NAD+ <=> L-Histidinal + NADH + H+ (R03012, EC 1.1.1.23). Catalysed by histidinol dehydrogenase: NJ7G_2939.
(10) L-Histidinal => L-Histidine. L-Histidinal + H2O + NAD+ <=> L-Histidine + NADH + H+ (R01163, EC 1.1.1.23). Catalysed by histidinol dehydrogenase: NJ7G_2939.

[Further reactions]
Imidazole-4-acetaldehyde => Imidazole-4-acetate. Imidazole-4-acetaldehyde + NAD+ + H2O <=> Imidazole-4-acetate + NADH + H+ (R04065, EC 1.2.1.3). Catalysed by aldehyde dehydrogenase (NAD+): NJ7G_0204, NJ7G_1123, NJ7G_1141, NJ7G_1947.

[Modules complete in this genome]
Histidine degradation, histidine => N-formiminoglutamate => glutamate (M00045)
